Pathway: Tryptophan metabolism - Microbulbifer pacificus
KEGG pathway mpaf00380
Organism: Microbulbifer pacificus (Prokaryotes > Bacteria > other Gammaproteobacteria > Microbulbifer)
Derived from the reference map by orthology, which does not show that the pathway is active here.
Class: Metabolism > Amino acid metabolism

[Reactions]
- L-Tryptophan => L-Formylkynurenine. L-Tryptophan + Oxygen <=> L-Formylkynurenine (R00678, EC 1.13.11.11). Catalysed by tryptophan 2,3-dioxygenase: R5R33_05735.
- 3-Hydroxyanthranilate => Cinnavalininate. 2 3-Hydroxyanthranilate + 4 Oxygen <=> Cinnavalininate + 2 Superoxide + 2 Hydrogen peroxide + 2 H+ (R02670, EC 1.11.1.21, 1.11.1.6). Catalysed by catalase: R5R33_14520; catalase-peroxidase: katG (R5R33_12310), katG (R5R33_16935), katG (R5R33_01035).
- Indole-3-acetaldehyde => Indole-3-acetate. Indole-3-acetaldehyde + NAD+ + H2O <=> Indole-3-acetate + NADH + H+ (R02678, EC 1.2.1.3). Catalysed by aldehyde dehydrogenase (NAD+): R5R33_03785.
- (Indol-3-yl)acetamide => Indole-3-acetate. (Indol-3-yl)acetamide + H2O <=> Indole-3-acetate + Ammonia (R03096, EC 3.5.1.4). Catalysed by amidase: R5R33_14335.
- 3-Hydroxykynurenamine => 4,8-Dihydroxyquinoline. 3-Hydroxykynurenamine + Oxygen <=> 4,8-Dihydroxyquinoline + Ammonia + Hydrogen peroxide (R04907, EC 1.4.3.4). Catalysed by monoamine oxidase: R5R33_03315, R5R33_12435.
- 2-Oxoadipate => Glutaryl-CoA. 2-Oxoadipate + CoA + NAD+ <=> Glutaryl-CoA + CO2 + NADH + H+ (R01933, EC 1.2.1.-). Catalysed by dihydrolipoyl dehydrogenase: lpdA (R5R33_04360); 2-oxoglutarate dehydrogenase E2 component (dihydrolipoamide succinyltransferase): odhB (R5R33_04365).
- Glutaryl-CoA => Crotonoyl-CoA. Glutaryl-CoA + Electron-transferring flavoprotein <=> Crotonoyl-CoA + Reduced electron-transferring flavoprotein + CO2 (R02488, EC 1.3.8.6). Catalysed by glutaryl-CoA dehydrogenase: R5R33_01160.
- Crotonoyl-CoA => (S)-3-Hydroxybutanoyl-CoA. (S)-3-Hydroxybutanoyl-CoA <=> Crotonoyl-CoA + H2O (R03026, EC 4.2.1.17). Catalysed by 3-hydroxyacyl-CoA dehydrogenase / enoyl-CoA hydratase / 3-hydroxybutyryl-CoA epimerase: R5R33_16335; 3-hydroxyacyl-CoA dehydrogenase / enoyl-CoA hydratase / 3-hydroxybutyryl-CoA epimerase / enoyl-CoA isomerase: fadB (R5R33_16740).
- (S)-3-Hydroxybutanoyl-CoA => Acetoacetyl-CoA. (S)-3-Hydroxybutanoyl-CoA + NAD+ <=> Acetoacetyl-CoA + NADH + H+ (R01975, EC 1.1.1.35). Catalysed by 3-hydroxyacyl-CoA dehydrogenase / enoyl-CoA hydratase / 3-hydroxybutyryl-CoA epimerase: R5R33_16335; 3-hydroxyacyl-CoA dehydrogenase / enoyl-CoA hydratase / 3-hydroxybutyryl-CoA epimerase / enoyl-CoA isomerase: fadB.
- Acetoacetyl-CoA => Acetyl-CoA. 2 Acetyl-CoA <=> CoA + Acetoacetyl-CoA (R00238, EC 2.3.1.9). Catalysed by acetyl-CoA C-acetyltransferase: R5R33_04800, R5R33_15865, R5R33_16330.
- 5-Hydroxykynurenamine => 4,6-Dihydroxyquinoline. 5-Hydroxykynurenamine + H2O + Oxygen <=> 4,6-Dihydroxyquinoline + Ammonia + Hydrogen peroxide + H2O (R04908, EC 1.4.3.4). Catalysed by monoamine oxidase: R5R33_03315, R5R33_12435.
- Serotonin => 5-Hydroxyindoleacetaldehyde. Serotonin + H2O + Oxygen <=> 5-Hydroxyindoleacetaldehyde + Ammonia + Hydrogen peroxide (R02908, EC 1.4.3.4). Catalysed by monoamine oxidase: R5R33_03315, R5R33_12435.
- 5-Hydroxyindoleacetaldehyde => 5-Hydroxyindoleacetate. 5-Hydroxyindoleacetaldehyde + NAD+ + H2O <=> 5-Hydroxyindoleacetate + H+ + NADH (R04903, EC 1.2.1.3). Catalysed by aldehyde dehydrogenase (NAD+): R5R33_03785.
- Tryptamine => Indole-3-acetaldehyde. Tryptamine + H2O + Oxygen <=> Indole-3-acetaldehyde + Ammonia + Hydrogen peroxide (R02173, EC 1.4.3.4). Catalysed by monoamine oxidase: R5R33_03315, R5R33_12435.
